Organism: Lactuca sativa
Source: MapMan bin assignment (PLAZA 5.0)

Genes assigned to this bin (3):
- Lsat_1_v5_gn_4_26961
- Lsat_1_v5_gn_3_125960
- Lsat_1_v5_gn_3_104940

MapMan bin: Cell cycle organisation > germline development > embryogenesis > regulatory factor (GEX1)
Identifier: 13.7.4.1
Parent bin: Cell cycle organisation > germline development > embryogenesis
